5-phospho-alpha-D-ribose 1-diphosphate biosynthesis in Cycloclasticus zancles 78-ME

Class: Metabolic intermediate biosynthesis. Proteins placed by automatic annotation (unreviewed entries).

Sub-pathway: 5-phospho-alpha-D-ribose 1-diphosphate from D-ribose 5-phosphate (route I)
Step 1 of 1: ribose-phosphate diphosphokinase (EC 2.7.6.1). Genes: prs (CYCME_0724, S5T6A1)
  D-ribose 5-phosphate + ATP = 5-phospho-alpha-D-ribose 1-diphosphate + AMP + H(+) [RHEA:15609]
